# Manes.17G089900 targets (part 5 of 5)

Organism: Manihot esculenta
Source: PlantRegMap
Method: promoter scan with the factor's binding motif, no further support

Genes with the motif in their promoter, continued:
Manes.01G048400, Manes.15G042200, Manes.01G184600, Manes.06G157500, Manes.18G136500, Manes.02G072700, Manes.09G153100, Manes.05G166400, Manes.04G052400, Manes.17G005000, Manes.09G018100, Manes.04G064600, Manes.17G069700, Manes.02G062600, Manes.12G001900, Manes.16G113900, Manes.12G010700, Manes.03G043100, Manes.12G142500, Manes.15G033800, Manes.18G020600, Manes.18G104200, Manes.16G125700, Manes.12G150000, Manes.17G034800,
Manes.S027000, Manes.10G063900, Manes.09G138900, Manes.07G137700, Manes.18G016300, Manes.15G184300, Manes.11G034800, Manes.17G014100, Manes.11G074800, Manes.16G034200, Manes.08G019700, Manes.03G096100, Manes.14G115200, Manes.S072300, Manes.17G051700, Manes.05G031600, Manes.05G029100, Manes.14G125100, Manes.14G008300, Manes.15G009000, Manes.07G134400, Manes.05G158100, Manes.01G187600, Manes.05G059500, Manes.10G095500,
Manes.06G127500, Manes.16G135700, Manes.07G014300, Manes.11G094800, Manes.01G089000, Manes.12G116800, Manes.09G009800, Manes.S026100, Manes.08G042700, Manes.04G035600, Manes.06G160400, Manes.09G052900, Manes.11G149600, Manes.12G062300, Manes.13G132000, Manes.08G100700, Manes.01G180100, Manes.05G200200, Manes.03G135800, Manes.12G109000, Manes.16G015000, Manes.08G039200, Manes.01G193600, Manes.16G028900, Manes.03G104100,
Manes.10G132400, Manes.15G168200, Manes.05G151500, Manes.13G100600, Manes.06G030700, Manes.02G061600, Manes.08G120300, Manes.13G096300, Manes.14G064800, Manes.07G143600, Manes.15G112600, Manes.14G070100, Manes.07G006800, Manes.04G077500, Manes.06G090100, Manes.06G148300, Manes.12G040000, Manes.14G033500, Manes.11G078400, Manes.06G015400, Manes.05G159900, Manes.15G000200, Manes.11G143100, Manes.05G114200, Manes.07G024100,
Manes.03G033200, Manes.08G054800, Manes.06G055300, Manes.08G008700, Manes.11G144700, Manes.12G003100, Manes.02G102300, Manes.03G206400, Manes.09G162800, Manes.02G190400, Manes.01G015300, Manes.S079800, Manes.07G078900, Manes.01G224100, Manes.03G117100, Manes.17G077100, Manes.02G069500, Manes.07G061400, Manes.05G061400, Manes.10G089500, Manes.02G144300, Manes.02G020000, Manes.08G047100, Manes.05G068100, Manes.02G198500,
Manes.01G207100, Manes.06G093000, Manes.01G006900, Manes.08G061400, Manes.05G097000, Manes.10G065600, Manes.12G004900, Manes.11G002400, Manes.09G031800, Manes.04G113200, Manes.03G143500, Manes.05G158300, Manes.12G156200, Manes.03G097100, Manes.06G143600, Manes.16G003800, Manes.15G002000, Manes.18G042200, Manes.04G044800, Manes.03G053000, Manes.13G100000, Manes.08G136900, Manes.01G121300, Manes.01G164000, Manes.06G129200,
Manes.15G034700, Manes.13G065500, Manes.06G142400, Manes.03G039900, Manes.15G040300, Manes.06G155200, Manes.07G067100, Manes.09G008200, Manes.05G177000, Manes.16G017600, Manes.04G145300, Manes.02G099700, Manes.07G064700, Manes.01G040600, Manes.08G087200, Manes.06G025700, Manes.16G079200, Manes.18G055600, Manes.06G074800, Manes.02G122400, Manes.16G122300, Manes.06G049500, Manes.02G194800, Manes.11G013000, Manes.01G053400,
Manes.15G117900, Manes.13G009400, Manes.16G080200, Manes.01G163700, Manes.05G087900, Manes.09G016100, Manes.15G033500, Manes.06G131200, Manes.08G166400, Manes.09G046200, Manes.02G150700, Manes.17G113100, Manes.S067600, Manes.15G038300, Manes.07G092400, Manes.18G052000, Manes.14G100400, Manes.07G080100, Manes.05G123800, Manes.12G072400, Manes.01G217400, Manes.08G092000, Manes.09G015700, Manes.08G016600, Manes.05G156700,
Manes.15G033000, Manes.17G099600, Manes.13G128800, Manes.15G123100, Manes.04G029800, Manes.16G061300, Manes.09G156500, Manes.11G080400, Manes.10G022300, Manes.01G200900, Manes.12G031800, Manes.15G166200, Manes.12G126900, Manes.S004300, Manes.08G127100, Manes.01G145700, Manes.02G159300, Manes.08G045200, Manes.05G009100, Manes.10G021100, Manes.02G113000, Manes.18G051000, Manes.04G032100, Manes.01G093400, Manes.08G014900,
Manes.10G124500, Manes.14G012200, Manes.18G139600, Manes.11G090500, Manes.15G177400, Manes.17G124600, Manes.14G079900, Manes.01G053500, Manes.06G021600, Manes.02G118700, Manes.01G188000, Manes.01G056500, Manes.09G009200, Manes.11G023900, Manes.04G027500, Manes.06G112600, Manes.05G174100, Manes.17G078600, Manes.13G042600, Manes.08G031100, Manes.06G073300, Manes.02G037000, Manes.11G104900, Manes.01G039000, Manes.08G032900,
Manes.01G144900, Manes.10G013800, Manes.15G146200, Manes.06G169000, Manes.15G001500, Manes.07G112200, Manes.18G042800, Manes.08G137100, Manes.06G022300, Manes.18G033600, Manes.02G156600, Manes.06G096400, Manes.04G097900, Manes.03G105600, Manes.05G105500, Manes.03G055500, Manes.15G096700, Manes.06G006400, Manes.05G055700, Manes.10G061700, Manes.03G205500, Manes.08G037200, Manes.03G006100, Manes.07G019700, Manes.15G082100,
Manes.14G166900, Manes.03G175500, Manes.15G114600, Manes.05G157300, Manes.02G206800, Manes.04G061100, Manes.09G065300, Manes.11G140000, Manes.07G079400, Manes.14G005000, Manes.09G086700, Manes.07G003700, Manes.05G100600, Manes.01G156900, Manes.06G131400, Manes.10G066200, Manes.13G078500, Manes.12G046200, Manes.01G128800, Manes.11G098600, Manes.09G041500, Manes.01G038100, Manes.18G097400, Manes.09G114900, Manes.09G046000,
Manes.15G168400, Manes.18G061500, Manes.08G083700, Manes.16G100400, Manes.04G068900, Manes.13G080100, Manes.16G127700, Manes.01G176900, Manes.11G053400, Manes.14G073200, Manes.03G152700, Manes.05G072900, Manes.02G191400, Manes.13G024500, Manes.12G068100, Manes.01G208600, Manes.17G103000, Manes.11G109900, Manes.14G126600, Manes.06G006700, Manes.06G107300, Manes.05G069100, Manes.03G027800, Manes.11G024300, Manes.02G018400,
Manes.14G174400, Manes.01G098400, Manes.12G115400, Manes.02G190300, Manes.12G017600, Manes.09G012400, Manes.08G112500, Manes.08G020100, Manes.01G084300, Manes.17G082900, Manes.05G019100, Manes.16G046300, Manes.14G078600, Manes.18G075500, Manes.14G069300, Manes.09G006700, Manes.09G177800, Manes.06G044400, Manes.15G088200, Manes.10G060500, Manes.02G212700, Manes.11G155100, Manes.10G013900, Manes.02G102200, Manes.12G126100,
Manes.02G181600, Manes.09G160100, Manes.12G102800, Manes.18G141000, Manes.07G055200, Manes.01G049100, Manes.14G090600, Manes.09G150700, Manes.03G190700, Manes.10G136900, Manes.15G116300, Manes.02G049000, Manes.S049200, Manes.02G147300, Manes.09G071500, Manes.16G112900, Manes.07G051300, Manes.05G206100, Manes.06G055700, Manes.S025600, Manes.15G059500, Manes.15G154500, Manes.07G063500, Manes.15G009500, Manes.06G167100,
Manes.12G143800, Manes.09G020600, Manes.15G086800, Manes.18G119900, Manes.05G166300, Manes.14G095300, Manes.S058900, Manes.01G172100, Manes.11G150400, Manes.10G142800, Manes.15G077800, Manes.08G008100, Manes.14G016100, Manes.S032700, Manes.05G030400, Manes.12G019700, Manes.13G119300, Manes.01G221400, Manes.05G180800, Manes.02G185200, Manes.01G117500, Manes.15G003800, Manes.02G001600, Manes.06G091300, Manes.03G059500,
Manes.12G145000, Manes.02G137900, Manes.08G079100, Manes.13G155600, Manes.08G084500, Manes.04G014100, Manes.01G126700, Manes.09G017200, Manes.05G189900, Manes.02G173200, Manes.11G071400, Manes.17G086800, Manes.08G123000, Manes.06G087600, Manes.03G117000, Manes.09G019500, Manes.11G036000, Manes.03G112700, Manes.06G112200, Manes.04G136700, Manes.10G016500, Manes.08G117900, Manes.01G182700, Manes.09G024100, Manes.11G014800,
Manes.05G169600, Manes.03G051600, Manes.11G155900, Manes.13G051300, Manes.13G135600, Manes.08G101900, Manes.06G162800, Manes.11G120200, Manes.15G024200, Manes.01G064400, Manes.01G077700, Manes.01G198300, Manes.01G107500, Manes.01G218200, Manes.16G125100, Manes.03G090900, Manes.05G110300, Manes.17G066100, Manes.04G075500, Manes.04G099700, Manes.07G050600, Manes.15G123200, Manes.03G025900, Manes.01G232600, Manes.09G089100,
Manes.18G057000, Manes.14G138400, Manes.09G179900, Manes.15G126800, Manes.S009300, Manes.06G163400, Manes.06G161800, Manes.12G130600, Manes.01G265800, Manes.S062000, Manes.16G081000, Manes.14G157000, Manes.15G055300, Manes.12G153100, Manes.S066700, Manes.14G094700, Manes.11G133400, Manes.10G148400, Manes.07G016500, Manes.03G037000, Manes.02G179500, Manes.17G072000, Manes.17G002100, Manes.06G175000, Manes.01G012300,
Manes.13G001800, Manes.12G144700, Manes.15G162600, Manes.16G120400, Manes.17G045600, Manes.09G143300, Manes.11G121900, Manes.10G074100, Manes.02G120200, Manes.S045200, Manes.03G076600, Manes.01G123000, Manes.03G130900, Manes.03G016500, Manes.16G070600, Manes.18G052400, Manes.S002200, Manes.11G043800, Manes.14G062000, Manes.10G023100, Manes.16G025200, Manes.14G123300, Manes.18G036600, Manes.05G022000, Manes.S086500,
Manes.17G122500, Manes.09G178100, Manes.07G085900, Manes.05G184900, Manes.04G120300, Manes.05G034100, Manes.13G151600, Manes.08G140100, Manes.13G072200, Manes.16G050800, Manes.12G014700, Manes.07G017200, Manes.11G122200, Manes.08G094400, Manes.02G024800, Manes.12G035700, Manes.15G140900, Manes.16G063900, Manes.15G079000, Manes.16G108400, Manes.04G067100, Manes.06G162500, Manes.17G007600, Manes.08G029300, Manes.08G054700,
Manes.10G072300, Manes.08G099900, Manes.13G033300, Manes.07G136100, Manes.06G074300, Manes.16G039700, Manes.05G034400, Manes.06G065800, Manes.02G127400, Manes.14G153300, Manes.07G004700, Manes.15G125700, Manes.12G005300, Manes.14G142100, Manes.08G084100, Manes.15G035800, Manes.04G011100, Manes.01G180800, Manes.17G082800, Manes.16G118800, Manes.04G151600, Manes.14G134900, Manes.03G165700, Manes.14G082800, Manes.14G171600,
Manes.16G119100, Manes.02G082900, Manes.04G144400, Manes.06G040500, Manes.04G040600, Manes.02G102000, Manes.03G038900, Manes.03G097200, Manes.S095900, Manes.02G145600, Manes.13G038500, Manes.12G069200, Manes.14G096300, Manes.03G045200, Manes.11G032900, Manes.17G062200, Manes.14G172800, Manes.10G060300, Manes.03G065100, Manes.03G038000, Manes.02G109900, Manes.17G071500, Manes.13G011200, Manes.09G047800, Manes.05G061200,
Manes.02G191000, Manes.15G082800, Manes.02G097900, Manes.07G068900, Manes.08G127700, Manes.16G104600, Manes.05G082500, Manes.06G143800, Manes.13G075300, Manes.13G145800, Manes.02G080400, Manes.12G005400, Manes.09G067800, Manes.11G157400, Manes.13G005300, Manes.08G087800, Manes.01G232900, Manes.10G151800, Manes.01G091400, Manes.02G065500, Manes.05G136300, Manes.05G046100, Manes.05G198500, Manes.04G110800, Manes.05G118300,
Manes.05G115400, Manes.09G064800, Manes.02G037100, Manes.04G017900, Manes.01G111200, Manes.01G183900, Manes.15G131300, Manes.11G102300, Manes.10G049900, Manes.12G129300, Manes.03G115500, Manes.12G084200, Manes.01G041400, Manes.08G027800, Manes.15G152300, Manes.06G157100, Manes.01G222900, Manes.14G058100, Manes.11G013100, Manes.09G019100, Manes.16G125400, Manes.08G068700, Manes.08G140400, Manes.11G014900, Manes.S110000,
Manes.16G052300, Manes.04G019800, Manes.09G078300, Manes.04G141700, Manes.18G087500, Manes.18G112600, Manes.06G133200, Manes.01G108900, Manes.14G117500, Manes.09G137500, Manes.02G211700, Manes.12G050700, Manes.10G096900, Manes.14G142900, Manes.S034200, Manes.17G013400, Manes.12G154700, Manes.08G153200, Manes.14G008400, Manes.12G004000, Manes.05G075500, Manes.11G055900, Manes.01G218700, Manes.03G162700, Manes.08G121500,
Manes.01G158000, Manes.17G068400, Manes.17G100500, Manes.11G071000, Manes.02G065600, Manes.12G097800, Manes.06G140900, Manes.15G188300, Manes.02G079100, Manes.13G000800, Manes.02G046700, Manes.08G172200, Manes.14G042100, Manes.06G006100, Manes.16G132900, Manes.04G075300, Manes.15G183200, Manes.11G160100, Manes.12G130200, Manes.01G226200, Manes.11G096400, Manes.12G084400, Manes.01G260800, Manes.12G039400, Manes.05G039400,
Manes.09G066600, Manes.14G166600, Manes.09G048500, Manes.01G204000, Manes.02G126300, Manes.11G007300, Manes.13G073000, Manes.04G003200, Manes.15G128100, Manes.02G105400, Manes.11G076600, Manes.17G081300, Manes.06G138800, Manes.04G112400, Manes.13G087000, Manes.03G186600, Manes.01G211500, Manes.10G014200, Manes.01G153100, Manes.17G059800, Manes.13G138900, Manes.18G046800, Manes.06G103000, Manes.04G026700, Manes.15G145400,
Manes.01G022800, Manes.07G024600, Manes.14G172700, Manes.18G097700, Manes.13G043700, Manes.07G101700, Manes.14G024900, Manes.10G152700, Manes.12G103100, Manes.04G092000, Manes.16G073700, Manes.12G078900, Manes.05G082200, Manes.18G064600, Manes.15G018000, Manes.12G089300, Manes.16G071500, Manes.15G169700, Manes.05G114600, Manes.S012300, Manes.08G057600, Manes.06G136800, Manes.15G000300, Manes.14G110300, Manes.02G057600,
Manes.02G216900, Manes.09G130100, Manes.18G146500, Manes.08G038300, Manes.18G061400, Manes.14G138700, Manes.06G057000, Manes.14G073300, Manes.02G062100, Manes.11G127900, Manes.03G113900, Manes.02G208100, Manes.05G206000, Manes.04G065300, Manes.11G159900, Manes.16G081400, Manes.11G164500, Manes.01G080600, Manes.18G139700, Manes.11G089400, Manes.14G012900, Manes.05G146200, Manes.13G147500, Manes.05G052000, Manes.18G047300,
Manes.18G124500, Manes.03G041000, Manes.06G063900, Manes.15G094500, Manes.14G058000, Manes.02G071200, Manes.03G090700, Manes.11G143600, Manes.03G108200, Manes.14G129200, Manes.08G011200, Manes.16G137100, Manes.11G045800, Manes.01G225900, Manes.14G040300, Manes.03G144400, Manes.06G145600, Manes.04G145900, Manes.11G057800, Manes.06G061700, Manes.06G051200, Manes.05G142300, Manes.09G186800, Manes.S006100, Manes.03G181100,
Manes.04G125100, Manes.18G041000, Manes.18G072500, Manes.09G156400, Manes.18G096300, Manes.03G086500, Manes.06G087400, Manes.08G111600, Manes.13G096600, Manes.09G068000, Manes.05G119700, Manes.13G058700, Manes.05G123700, Manes.08G105400, Manes.14G060400, Manes.07G139000, Manes.07G054900, Manes.12G049200, Manes.14G007900, Manes.05G068300, Manes.06G058900, Manes.03G000800, Manes.06G047800, Manes.16G061200, Manes.03G072800,
Manes.09G153000, Manes.S010800, Manes.02G050600, Manes.13G147000, Manes.16G114400, Manes.14G101500, Manes.02G089800, Manes.02G153000, Manes.14G062800, Manes.18G093200, Manes.09G118900, Manes.02G130800, Manes.16G024200, Manes.10G074300, Manes.01G067900, Manes.11G089600, Manes.03G070100, Manes.03G108700, Manes.03G051700, Manes.06G028400, Manes.04G068800, Manes.07G083100, Manes.05G124700, Manes.14G151700, Manes.16G076500,
Manes.13G063400, Manes.14G064500, Manes.01G160000, Manes.09G090100, Manes.03G167200, Manes.05G035600, Manes.10G150500, Manes.05G052700, Manes.12G119900, Manes.04G044900, Manes.05G035700, Manes.12G118700, Manes.01G171300, Manes.04G040000, Manes.11G067000, Manes.15G032600, Manes.15G189500, Manes.01G198400, Manes.02G036800, Manes.08G096100, Manes.02G079700, Manes.14G021900, Manes.02G115400, Manes.06G122400, Manes.16G026400,
Manes.08G114500, Manes.09G027800, Manes.16G068800, Manes.18G000200, Manes.14G105000, Manes.15G060000, Manes.09G029600, Manes.08G034600, Manes.18G118600, Manes.09G022200, Manes.17G103800, Manes.11G139300, Manes.05G111200, Manes.06G122600, Manes.05G032700, Manes.S055000, Manes.12G019000, Manes.04G084900, Manes.08G046700, Manes.05G134400, Manes.17G043600, Manes.09G144500, Manes.09G146000, Manes.12G155000, Manes.05G196200,
Manes.08G165600, Manes.01G019400, Manes.15G182900, Manes.17G021100, Manes.10G067100, Manes.02G041600, Manes.01G128600, Manes.04G014500, Manes.11G113200, Manes.05G163500, Manes.11G054700, Manes.14G144200, Manes.02G214200, Manes.18G096100, Manes.12G141600, Manes.02G051500, Manes.S041600, Manes.14G160800, Manes.14G000300, Manes.05G003300, Manes.15G135300, Manes.01G006000, Manes.12G041100, Manes.13G148100, Manes.18G062300,
Manes.16G127900, Manes.16G030000, Manes.14G089700, Manes.03G109600, Manes.03G126400, Manes.07G080300, Manes.15G006100, Manes.01G028300, Manes.11G105600, Manes.15G142900, Manes.03G167700, Manes.03G078000, Manes.09G169700, Manes.02G083800, Manes.14G011300, Manes.15G148100, Manes.09G011400, Manes.13G017400, Manes.02G108900, Manes.02G226700, Manes.12G128900, Manes.12G048500, Manes.18G052600, Manes.10G030100, Manes.10G142400,
Manes.13G038100, Manes.07G067700, Manes.12G118500, Manes.02G053200, Manes.03G011800, Manes.10G001100, Manes.05G177400, Manes.02G179000, Manes.S061600, Manes.14G107300, Manes.11G005100, Manes.08G152200, Manes.09G056000, Manes.12G006600, Manes.02G079800, Manes.07G013100, Manes.05G111500, Manes.07G067400, Manes.16G107100, Manes.01G067000, Manes.09G012700, Manes.10G082800, Manes.12G050200, Manes.08G023200, Manes.15G062400,
Manes.02G110000, Manes.04G016100, Manes.S072000, Manes.16G030500, Manes.04G105300, Manes.13G116800, Manes.11G141700, Manes.02G070200, Manes.17G006100, Manes.02G153600, Manes.08G139100, Manes.16G107200, Manes.08G039700, Manes.14G016600, Manes.14G054500, Manes.02G143700, Manes.11G157000, Manes.09G083900, Manes.11G158700, Manes.14G075400, Manes.02G118100, Manes.02G122800, Manes.18G081800, Manes.13G127800, Manes.03G093700,
Manes.05G140100, Manes.16G010800, Manes.13G132200, Manes.10G075700, Manes.07G058000, Manes.10G133900, Manes.14G115900, Manes.05G031400, Manes.16G047600, Manes.16G104300, Manes.06G130200, Manes.03G114800, Manes.12G052300, Manes.11G148000, Manes.03G106400, Manes.S048000, Manes.02G205100, Manes.18G058400, Manes.12G070300, Manes.08G035400, Manes.15G145000, Manes.11G139100, Manes.15G150400, Manes.13G031000, Manes.04G042400,
Manes.06G109000, Manes.07G116300, Manes.10G007800, Manes.06G052600, Manes.08G110300, Manes.08G021700, Manes.15G042500, Manes.08G001500, Manes.10G051500, Manes.07G041500, Manes.13G025300, Manes.06G018700, Manes.09G164700, Manes.02G175900, Manes.11G060700, Manes.01G267400, Manes.01G001100, Manes.17G091800, Manes.06G079600, Manes.13G095400, Manes.02G000800, Manes.01G009800, Manes.01G135300, Manes.11G062400, Manes.08G008000,
Manes.02G105100, Manes.04G032200, Manes.12G056400, Manes.12G031900, Manes.18G028000, Manes.10G076700, Manes.05G033400, Manes.15G044300, Manes.04G049600, Manes.12G100500, Manes.04G000200, Manes.15G164300, Manes.07G021200, Manes.10G126700, Manes.05G118400, Manes.07G098800, Manes.03G092300, Manes.09G101900, Manes.01G244000, Manes.12G064900, Manes.01G173100, Manes.02G144900, Manes.09G121200, Manes.05G170700, Manes.15G018400,
Manes.06G118700, Manes.01G130000, Manes.14G009400, Manes.14G145700, Manes.13G069800, Manes.07G018300, Manes.11G024100, Manes.05G130300, Manes.15G083700, Manes.04G117600, Manes.15G001400, Manes.15G063700, Manes.14G125800, Manes.15G009900, Manes.03G049800, Manes.05G057000, Manes.03G174700, Manes.11G085800, Manes.11G117400, Manes.16G106900, Manes.16G055000, Manes.09G109600, Manes.02G131900, Manes.10G019600, Manes.02G212800,
Manes.15G005400, Manes.04G041100, Manes.18G076900, Manes.15G164000, Manes.02G032200, Manes.15G142700, Manes.04G071800, Manes.S095500, Manes.04G004100, Manes.13G081700, Manes.03G101500, Manes.11G026600, Manes.11G013200, Manes.03G109400, Manes.14G029000, Manes.08G115500, Manes.15G055100, Manes.13G053600, Manes.02G044100, Manes.06G155400, Manes.07G114800, Manes.09G015600, Manes.03G024200, Manes.01G193200, Manes.09G086500,
Manes.05G199100, Manes.S043500, Manes.03G207900, Manes.07G083500, Manes.12G039200, Manes.09G032900, Manes.07G140300, Manes.06G139500, Manes.14G107000, Manes.13G063300, Manes.05G104700, Manes.06G177000, Manes.01G052700, Manes.10G122000, Manes.03G206800, Manes.05G158000, Manes.15G152500, Manes.S039100, Manes.09G080100, Manes.03G114200, Manes.15G188600, Manes.05G043900, Manes.01G111800, Manes.01G145100, Manes.18G054300,
Manes.17G099900, Manes.03G204800, Manes.08G059700, Manes.08G062000, Manes.03G188500, Manes.05G104400, Manes.14G074800, Manes.08G084300, Manes.01G029500, Manes.09G020200, Manes.07G063100, Manes.14G107900, Manes.10G022000, Manes.10G024300, Manes.10G025900, Manes.12G137300, Manes.12G147000, Manes.15G070500, Manes.10G119800, Manes.02G134700, Manes.03G109700, Manes.05G010100, Manes.09G031100, Manes.11G079900, Manes.05G103700,
Manes.13G069900, Manes.06G161400, Manes.10G101500, Manes.06G048300, Manes.03G183500, Manes.07G123000, Manes.01G110200, Manes.18G058800, Manes.S105000, Manes.02G125700, Manes.06G157800, Manes.14G117000, Manes.08G093900, Manes.04G089800, Manes.06G083600, Manes.02G192000, Manes.16G121800, Manes.07G126700, Manes.15G088800, Manes.08G004500, Manes.08G071900, Manes.02G166200, Manes.S017400, Manes.11G110000, Manes.03G127900,
Manes.05G092900, Manes.07G001200, Manes.15G111500, Manes.01G208400, Manes.14G111000, Manes.01G000700, Manes.12G075100, Manes.13G054500, Manes.12G075200, Manes.01G254000, Manes.07G131300, Manes.18G141900, Manes.15G171600, Manes.12G113900, Manes.11G095600, Manes.03G131600, Manes.15G003100, Manes.07G000900, Manes.01G049200, Manes.04G009000, Manes.14G107700, Manes.04G066700, Manes.14G082300, Manes.06G095900, Manes.17G042000,
Manes.08G117500, Manes.02G109000, Manes.17G122900, Manes.17G061400, Manes.12G002100, Manes.07G008800, Manes.06G071700, Manes.16G118400, Manes.05G177600, Manes.03G189800, Manes.S001600, Manes.06G014300, Manes.02G044000, Manes.12G148400, Manes.18G022900, Manes.05G114400, Manes.01G054700, Manes.08G132100, Manes.01G266100, Manes.05G063800, Manes.02G150600, Manes.07G006300, Manes.05G119900, Manes.03G138000, Manes.17G114400,
Manes.17G051600, Manes.11G155200, Manes.08G138200, Manes.11G025300, Manes.10G080000, Manes.04G012200, Manes.16G063300, Manes.09G170800, Manes.02G155800, Manes.08G169800, Manes.18G076000, Manes.12G088100, Manes.18G094200, Manes.11G115000, Manes.04G134600, Manes.S026700, Manes.04G087700, Manes.11G162300, Manes.12G046400, Manes.04G134400, Manes.09G134300, Manes.S027700, Manes.12G006400, Manes.08G081600, Manes.S112900,
Manes.16G041000, Manes.14G089900, Manes.01G154400, Manes.12G158100, Manes.12G077200, Manes.16G082500, Manes.17G015200, Manes.13G033700, Manes.15G005200, Manes.04G076000, Manes.16G077600, Manes.12G146500, Manes.04G105600, Manes.07G003900, Manes.03G121200, Manes.03G155500, Manes.09G020100, Manes.07G105400, Manes.09G077000, Manes.05G066400, Manes.07G098500, Manes.08G118000, Manes.08G072300, Manes.09G037500, Manes.01G266200,
Manes.15G100200, Manes.12G051500, Manes.05G092400, Manes.12G077100, Manes.02G005000, Manes.05G181500, Manes.04G027100, Manes.03G050400, Manes.02G147100, Manes.10G135300, Manes.11G137000, Manes.06G097600, Manes.04G005000, Manes.17G102300, Manes.02G183600, Manes.17G021900, Manes.01G162100, Manes.01G124100, Manes.13G006400, Manes.09G162600, Manes.03G212100, Manes.S094300, Manes.14G162000, Manes.15G166400, Manes.16G064300,
Manes.01G007900, Manes.02G164300, Manes.05G003600, Manes.S020800, Manes.12G076800, Manes.02G085800, Manes.14G011100, Manes.18G045200, Manes.05G155000, Manes.15G133100, Manes.03G079600, Manes.02G156900, Manes.03G074600, Manes.16G023100, Manes.16G020800, Manes.07G094000, Manes.16G125900, Manes.08G064600, Manes.04G153700, Manes.15G139700, Manes.03G154500, Manes.17G035200, Manes.03G163900, Manes.01G193000, Manes.05G087400,
Manes.03G158300, Manes.15G149900, Manes.16G125000, Manes.03G072700, Manes.10G140500, Manes.18G059300, Manes.04G026400, Manes.01G106000, Manes.11G022600, Manes.S006800, Manes.12G110800, Manes.15G166300, Manes.13G152900, Manes.14G080200, Manes.10G003700, Manes.08G066100, Manes.14G061500, Manes.14G120500, Manes.04G130100, Manes.02G162400, Manes.10G057000, Manes.05G044700, Manes.12G069600, Manes.05G181700, Manes.15G124700,
Manes.03G149900, Manes.04G121200, Manes.01G114300, Manes.17G065500, Manes.01G254500, Manes.07G080200, Manes.12G031500, Manes.08G027200, Manes.06G145500, Manes.05G191200, Manes.05G079600, Manes.12G030300, Manes.08G072400, Manes.09G044500, Manes.08G132600, Manes.07G077900, Manes.07G048700, Manes.15G073400, Manes.05G145700, Manes.05G021700, Manes.17G003300, Manes.15G074400, Manes.06G007100, Manes.10G105900, Manes.09G036800,
Manes.12G077900, Manes.12G128000, Manes.S058800, Manes.05G203800, Manes.15G046600, Manes.15G114200, Manes.15G027600, Manes.17G028800, Manes.12G156000, Manes.04G151500, Manes.14G004200, Manes.01G160300, Manes.01G253100, Manes.07G081300, Manes.07G004800, Manes.10G068300, Manes.14G014200, Manes.10G013500, Manes.10G029400, Manes.07G010800, Manes.07G121100, Manes.14G004800, Manes.01G171400, Manes.12G148100, Manes.13G112400,
Manes.08G103000, Manes.14G123800, Manes.S001000, Manes.09G102800, Manes.15G014100, Manes.01G113200, Manes.08G146000, Manes.02G134500, Manes.10G149200, Manes.17G035500, Manes.04G072700, Manes.06G079300, Manes.03G170100, Manes.08G018300, Manes.11G056200, Manes.13G150300, Manes.09G030900, Manes.08G070600, Manes.01G231100, Manes.01G253700, Manes.13G120400, Manes.07G088100, Manes.13G030600, Manes.07G130200, Manes.02G207300,
Manes.06G093100, Manes.15G043500, Manes.05G168100, Manes.04G120400, Manes.11G152900, Manes.15G102900, Manes.17G107700, Manes.13G004700, Manes.02G126400, Manes.03G157700, Manes.05G083700, Manes.03G051300, Manes.12G034200, Manes.09G071700, Manes.03G037600, Manes.18G139100, Manes.17G112800, Manes.01G097200, Manes.04G143100, Manes.06G024900, Manes.09G036900, Manes.12G071300, Manes.11G015800, Manes.05G073600, Manes.13G023100,
Manes.12G037800, Manes.14G017000, Manes.16G046700, Manes.13G154400, Manes.16G109400, Manes.01G220300, Manes.14G019900, Manes.17G011600, Manes.09G084900, Manes.05G109800, Manes.12G093700, Manes.12G000300, Manes.09G097900, Manes.07G000600, Manes.10G084800, Manes.13G006000, Manes.11G044000, Manes.04G008800, Manes.06G120800, Manes.18G098800, Manes.03G074000, Manes.06G026400, Manes.03G033500, Manes.14G000900, Manes.15G019800,
Manes.04G128600, Manes.11G101300, Manes.16G090700, Manes.18G044800, Manes.14G065900
